Transport in Pantoea stewartii
Subsystem of Pantoea.stewartii_3_model (LanCong07/maize), a genome-scale metabolic model of Pantoea stewartii. It holds 40 reactions.
The model file names no subsystems; reactions are grouped by the subsystem or pathway that their identifiers have in BiGG, VMH, KEGG or MetaCyc, so a group may be only a fragment of its pathway.

1. N acetyl D mannosamine proton symport (ACMANAt2)
   N-Acetyl-D-mannosamine [extracellular space] + H+ [extracellular space] → N-Acetyl-D-mannosamine [cytosol] + H+ [cytosol]

2. AMP transport inout via proton symport (AMPt6)
   AMP [extracellular space] + H+ [extracellular space] → AMP [cytosol] + H+ [cytosol]

3. L arginine phosphate transport inout via proton symport (ARGPt6)
   L Arginine phosphate [extracellular space] + H+ [extracellular space] ⇌ L Arginine phosphate [cytosol] + H+ [cytosol]

4. L-aspartate transport via ABC system (ASPabc), EC 3.6.3.21
   L-Aspartate [extracellular space] + ATP [cytosol] + H2O [cytosol] → ADP [cytosol] + L-Aspartate [cytosol] + H+ [cytosol] + Phosphate [cytosol]

5. Cobalt transport via ABC system (COabc)
   ATP [cytosol] + Co2+ [extracellular space] + H2O [cytosol] → ADP [cytosol] + Co2+ [cytosol] + H+ [cytosol] + Phosphate [cytosol]

6. Cytidine transport in via proton symport (CYTDt2)
   Cytidine [extracellular space] + H+ [extracellular space] → Cytidine [cytosol] + H+ [cytosol]

7. Copper transport via ABC system (Cuabc), EC 3.6.3.4
   ATP [cytosol] + Copper [extracellular space] + H2O [cytosol] → ADP [cytosol] + Copper [cytosol] + H+ [cytosol] + Phosphate [cytosol]

8. Dipeptide transport via ABC system  met ala (DIPEPabc12)
   ATP [cytosol] + H2O [cytosol] + Met L ala L C8H16N2O3S [extracellular space] → ADP [cytosol] + H+ [cytosol] + Met L ala L C8H16N2O3S [cytosol] + Phosphate [cytosol]

9. Ethanol transport out via proton antiport (ETOHt3)
   Ethanol [cytosol] + H+ [extracellular space] → Ethanol [extracellular space] + H+ [cytosol]

10. Tripeptide transport (GLYGLYGLNtr)
   ATP [cytosol] + Glycine-glycine-glutamine tripeptide [extracellular space] + H2O [cytosol] → ADP [cytosol] + Glycine-glycine-glutamine tripeptide [cytosol] + H+ [cytosol] + Phosphate [cytosol]

11. GMP transport inout via proton symport (GMPt6)
   GMP [extracellular space] + H+ [extracellular space] → GMP [cytosol] + H+ [cytosol]

12. Bicarbonate transport via ABC (HCO3abc)
   ATP [cytosol] + H2O [cytosol] + Bicarbonate [extracellular space] → ADP [cytosol] + H+ [cytosol] + Bicarbonate [cytosol] + Phosphate [cytosol]

13. L-isoleucine transport via ABC system (ILEabc)
   ATP [cytosol] + H2O [cytosol] + L-Isoleucine [extracellular space] → ADP [cytosol] + H+ [cytosol] + L-Isoleucine [cytosol] + Phosphate [cytosol]

14. Potassium ABC transporter (Kabc), EC 3.6.3.10, 3.6.3.12
   ATP [cytosol] + H2O [cytosol] + Potassium [extracellular space] → ADP [cytosol] + H+ [cytosol] + Potassium [cytosol] + Phosphate [cytosol]

15. Lactose transport via ABC system (import) (LCTSabc)
   ATP [cytosol] + H2O [cytosol] + Lactose [extracellular space] → ADP [cytosol] + H+ [cytosol] + Lactose [cytosol] + Phosphate [cytosol]

16. L leucine reversible transport via proton symport (LEUt2r)
   H+ [extracellular space] + L-Leucine [extracellular space] → H+ [cytosol] + L-Leucine [cytosol]

17. MALTHPabc
   ATP [cytosol] + H2O [cytosol] + Maltoheptaose [extracellular space] → ADP [cytosol] + H+ [cytosol] + Maltoheptaose [cytosol] + Phosphate [cytosol]

18. Maltotriose transport via ABC system (MALTTRabc), EC 3.6.3
   ATP [cytosol] + H2O [cytosol] + Maltotriose [extracellular space] → ADP [cytosol] + H+ [cytosol] + Maltotriose [cytosol] + Phosphate [cytosol]

19. Melibiose transport via ABC system (import) (MELIBabc)
   ATP [cytosol] + H2O [cytosol] + Melibiose [extracellular space] → ADP [cytosol] + H+ [cytosol] + Melibiose [cytosol] + Phosphate [cytosol]

20. Manganese transport via ABC system (MNabc), EC 3.6.3.35
   ATP [cytosol] + H2O [cytosol] + Manganese [extracellular space] → ADP [cytosol] + H+ [cytosol] + Manganese [cytosol] + Phosphate [cytosol]

21. Phosphoenolpyruvate transport in via proton symport (PEPt6)
   H+ [extracellular space] + Phosphoenolpyruvate [extracellular space] → H+ [cytosol] + Phosphoenolpyruvate [cytosol]

22. Galactose transport via PTS (GALpts)
   D-Galactose [extracellular space] + Phosphoenolpyruvate [cytosol] ⇌ D-Galactose 6-phosphate [cytosol] + Pyruvate [cytosol]

23. Tripeptide Opp3 transport (PROHISGLUtr)
   ATP [cytosol] + H2O [cytosol] + Proline-histidine-glutamine tripeptide [extracellular space] → ADP [cytosol] + H+ [cytosol] + Phosphate [cytosol] + Proline-histidine-glutamine tripeptide [cytosol]

24. Riboflavin transport in via proton symport (RIBFLVt2)
   H+ [extracellular space] + Riboflavin C17H20N4O6 [extracellular space] → H+ [cytosol] + Riboflavin C17H20N4O6 [cytosol]

25. Nicotinamide riboside transport (RNAMtpp)
   N Ribosylnicotinamide [periplasm] → N Ribosylnicotinamide [cytosol]

26. Tripeptide transport (SERGLUGLNtr)
   ATP [cytosol] + H2O [cytosol] + Serine-glutamine-glycine tripeptide [extracellular space] → ADP [cytosol] + H+ [cytosol] + Phosphate [cytosol] + Serine-glutamine-glycine tripeptide [cytosol]

27. Sulfate transport via ABC system (SULabc), EC 3.6.3.25
   ATP [cytosol] + H2O [cytosol] + Sulfate [extracellular space] → ADP [cytosol] + H+ [cytosol] + Phosphate [cytosol] + Sulfate [cytosol]

28. UMP transport in via proton symport (UMPt6)
   H+ [extracellular space] + UMP [extracellular space] → H+ [cytosol] + UMP [cytosol]

29. L valine reversible transport via proton symport (VALt2r)
   H+ [extracellular space] + L-Valine [extracellular space] → H+ [cytosol] + L-Valine [cytosol]

30. Zinc transport via ABC system (ZNabc), EC 3.6.3.5
   ATP [cytosol] + H2O [cytosol] + Zinc [extracellular space] → ADP [cytosol] + H+ [cytosol] + Phosphate [cytosol] + Zinc [cytosol]

31. Acetate reversible transport via proton symport (ACt2r_1)
   Acetate [cytosol] + H+ [extracellular space] → Acetate [extracellular space] + H+ [cytosol]

32. Citrate transport via acetate antiport (CITACt)
   Acetate [extracellular space] + Citrate [cytosol] → Acetate [cytosol] + Citrate [extracellular space]

Boundary reactions, cytosol, both ways: Arsenite.

Boundary reactions, extracellular space, both ways: Coenzyme A; Chloride; 1-deoxy-D-xylulose; D-Fructose 6-phosphate.

Boundary reactions, extracellular space, leaves the system: Octacosanoyl-CoA; N Ribosylnicotinamide; Folate.